Isopentenyl diphosphate biosynthesis via DXP pathway in Acetivibrio mesophilus

Class: Isoprenoid biosynthesis. Proteins placed by automatic annotation (unreviewed entries).

Sub-pathway: isopentenyl diphosphate from 1-deoxy-D-xylulose 5-phosphate
Step 1 of 6: 1-deoxy-D-xylulose-5-phosphate reductoisomerase (EC 1.1.1.267). Genes: dxr (EFD62_05790, A0A4Q0I653)
  2-C-methyl-D-erythritol 4-phosphate + NADP(+) = 1-deoxy-D-xylulose 5-phosphate + NADPH + H(+) [RHEA:13717]
Step 2 of 6: 2-C-methyl-D-erythritol 4-phosphate cytidylyltransferase (EC 2.7.7.60). Genes: ispD (EFD62_13355, A0A4Q0I2B2)
  2-C-methyl-D-erythritol 4-phosphate + CTP + H(+) = 4-CDP-2-C-methyl-D-erythritol + diphosphate [RHEA:13429]
Step 3 of 6: 4-(cytidine 5'-diphospho)-2-C-methyl-D-erythritol kinase (EC 2.7.1.148). Genes: ispE (EFD62_10755, A0A4Q0I4W6)
  4-CDP-2-C-methyl-D-erythritol + ATP = 4-CDP-2-C-methyl-D-erythritol 2-phosphate + ADP + H(+) [RHEA:18437]
Step 4 of 6: 2-C-methyl-D-erythritol 2,4-cyclodiphosphate synthase (EC 4.6.1.12). Genes: EFD62_13380 (A0A4Q0I278)
  4-CDP-2-C-methyl-D-erythritol 2-phosphate = 2-C-methyl-D-erythritol 2,4-cyclic diphosphate + CMP [RHEA:23864]
Step 5 of 6: (E)-4-hydroxy-3-methylbut-2-enyl-diphosphate synthase (flavodoxin) (EC 1.17.7.3). Genes: ispG (EFD62_05780, A0A4Q0I660)
  (2E)-4-hydroxy-3-methylbut-2-enyl diphosphate + oxidized [flavodoxin] + H2O + 2 H(+) = 2-C-methyl-D-erythritol 2,4-cyclic diphosphate + reduced [flavodoxin] [RHEA:43604]
Step 6 of 6: 4-hydroxy-3-methylbut-2-enyl diphosphate reductase (EC 1.17.7.4). Genes: ispH (EFD62_12895, A0A4V1K1X7)
  dimethylallyl diphosphate + 2 oxidized [2Fe-2S]-[ferredoxin] + H2O = (2E)-4-hydroxy-3-methylbut-2-enyl diphosphate + 2 reduced [2Fe-2S]-[ferredoxin] + 2 H(+) [RHEA:24825]
  isopentenyl diphosphate + 2 oxidized [2Fe-2S]-[ferredoxin] + H2O = (2E)-4-hydroxy-3-methylbut-2-enyl diphosphate + 2 reduced [2Fe-2S]-[ferredoxin] + 2 H(+) [RHEA:24488]
